MapMan bin: Protein biosynthesis > translation initiation > eIF2A-eIF5B initiator tRNA carrier complex
Species: Zea mays
Database: MapMan bin assignment (PLAZA 5.0)
Identifier: 17.4.3
Parent bin: Protein biosynthesis > translation initiation
Child terms with annotated genes: Protein biosynthesis > translation initiation > eIF2A-eIF5B initiator tRNA carrier complex > component eIF2A (1); Protein biosynthesis > translation initiation > eIF2A-eIF5B initiator tRNA carrier complex > Met-tRNA positioning component eIF5B (1)

Protein biosynthesis > translation initiation > eIF2A-eIF5B initiator tRNA carrier complex > component eIF2A (1):
- LOC100304267 (Eukaryotic translation initiation factor eIF2A family protein)

Protein biosynthesis > translation initiation > eIF2A-eIF5B initiator tRNA carrier complex > Met-tRNA positioning component eIF5B (1):
LOC100384185
